D-tagatose 6-phosphate degradation in Desulfosporosinus metallidurans

Class: Carbohydrate metabolism. Proteins placed by automatic annotation (unreviewed entries).

Sub-pathway: D-glyceraldehyde 3-phosphate and glycerone phosphate from D-tagatose 6-phosphate
Step 1 of 2: tagatose-6-phosphate kinase (EC 2.7.1.144). Genes: DSOL_3431 (A0A1Q8QQV9)
  D-tagatofuranose 6-phosphate + ATP = D-tagatofuranose 1,6-bisphosphate + ADP + H(+) [RHEA:12420]
